IMP biosynthesis via de novo pathway in Lacisediminihabitans profunda

Class: Purine metabolism. Proteins placed by automatic annotation (unreviewed entries).

Sub-pathway: IMP from 5-formamido-1-(5-phospho-D-ribosyl)imidazole-4-carboxamide
Step 1 of 1: IMP cyclohydrolase (EC 3.5.4.10); phosphoribosylaminoimidazolecarboxamide formyltransferase (EC 2.1.2.3). Genes: purH (FVP33_18785, A0A5C8UJC2)
  IMP + H2O = 5-formamido-1-(5-phospho-D-ribosyl)imidazole-4-carboxamide [RHEA:18445]
  (6R)-10-formyltetrahydrofolate + 5-amino-1-(5-phospho-beta-D-ribosyl)imidazole-4-carboxamide = 5-formamido-1-(5-phospho-D-ribosyl)imidazole-4-carboxamide + (6S)-5,6,7,8-tetrahydrofolate [RHEA:22192]

Sub-pathway: N(1)-(5-phospho-D-ribosyl)glycinamide from 5-phospho-alpha-D-ribose 1-diphosphate
Step 1 of 2: amidophosphoribosyltransferase (EC 2.4.2.14). Genes: purF (FVP33_10810, A0A5C8UPW8)
  5-phospho-beta-D-ribosylamine + L-glutamate + diphosphate = 5-phospho-alpha-D-ribose 1-diphosphate + L-glutamine + H2O [RHEA:14905]
Step 2 of 2: phosphoribosylamine--glycine ligase (EC 6.3.4.13). Genes: purD (FVP33_10825, A0A5C8UQL5)
  5-phospho-beta-D-ribosylamine + glycine + ATP = N(1)-(5-phospho-beta-D-ribosyl)glycinamide + ADP + phosphate + H(+) [RHEA:17453]

Sub-pathway: N(2)-formyl-N(1)-(5-phospho-D-ribosyl)glycinamide from N(1)-(5-phospho-D-ribosyl)glycinamide (10-formyl THF route)
Step 1 of 1: phosphoribosylglycinamide formyltransferase 1 (EC 2.1.2.2). Genes: purN (FVP33_18790, A0A5C8UHV2)
  N(1)-(5-phospho-beta-D-ribosyl)glycinamide + (6R)-10-formyltetrahydrofolate = N(2)-formyl-N(1)-(5-phospho-beta-D-ribosyl)glycinamide + (6S)-5,6,7,8-tetrahydrofolate + H(+) [RHEA:15053]

Sub-pathway: 5-amino-1-(5-phospho-D-ribosyl)imidazole from N(2)-formyl-N(1)-(5-phospho-D-ribosyl)glycinamide
Step 1 of 2: phosphoribosylformylglycinamidine synthase (EC 6.3.5.3). Genes: purS (FVP33_10865, A0A5C8UPW4), purL (FVP33_10880, A0A5C8UQM8)
  N(2)-formyl-N(1)-(5-phospho-beta-D-ribosyl)glycinamide + L-glutamine + ATP + H2O = 2-formamido-N(1)-(5-O-phospho-beta-D-ribosyl)acetamidine + L-glutamate + ADP + phosphate + H(+) [RHEA:17129]
Step 1 of 2: phosphoribosylformylglycinamidine synthase (EC 6.3.5.3); glutaminase (EC 3.5.1.2). Genes: purQ (FVP33_10870, A0A5C8UPY0)
  N(2)-formyl-N(1)-(5-phospho-beta-D-ribosyl)glycinamide + L-glutamine + ATP + H2O = 2-formamido-N(1)-(5-O-phospho-beta-D-ribosyl)acetamidine + L-glutamate + ADP + phosphate + H(+) [RHEA:17129]
  L-glutamine + H2O = L-glutamate + NH4(+) [RHEA:15889]
Step 2 of 2: phosphoribosylformylglycinamidine cyclo-ligase (EC 6.3.3.1). Genes: purM (FVP33_10805, A0A5C8UPV3)
  2-formamido-N(1)-(5-O-phospho-beta-D-ribosyl)acetamidine + ATP = 5-amino-1-(5-phospho-beta-D-ribosyl)imidazole + ADP + phosphate + H(+) [RHEA:23032]

Sub-pathway: 5-amino-1-(5-phospho-D-ribosyl)imidazole-4-carboxylate from 5-amino-1-(5-phospho-D-ribosyl)imidazole (N5-CAIR route)
Step 1 of 2: 5-(carboxyamino)imidazole ribonucleotide synthase (EC 6.3.4.18). Genes: purK (FVP33_17435, A0A5C8UKD0)
  5-amino-1-(5-phospho-beta-D-ribosyl)imidazole + hydrogencarbonate + ATP = 5-carboxyamino-1-(5-phospho-D-ribosyl)imidazole + ADP + phosphate + 2 H(+) [RHEA:19317]
Step 2 of 2: 5-(carboxyamino)imidazole ribonucleotide mutase (EC 5.4.99.18). Genes: purE (FVP33_17430, A0A5C8UKT1)
  5-carboxyamino-1-(5-phospho-D-ribosyl)imidazole + H(+) = 5-amino-1-(5-phospho-D-ribosyl)imidazole-4-carboxylate [RHEA:13193]

Sub-pathway: 5-amino-1-(5-phospho-D-ribosyl)imidazole-4-carboxamide from 5-amino-1-(5-phospho-D-ribosyl)imidazole-4-carboxylate
Step 1 of 2: phosphoribosylaminoimidazolesuccinocarboxamide synthase (EC 6.3.2.6). Genes: purC (FVP33_10830, A0A5C8USI5)
  5-amino-1-(5-phospho-D-ribosyl)imidazole-4-carboxylate + L-aspartate + ATP = (2S)-2-[5-amino-1-(5-phospho-beta-D-ribosyl)imidazole-4-carboxamido]succinate + ADP + phosphate + 2 H(+) [RHEA:22628]

Sub-pathway: formate from 10-formyl-5,6,7,8-tetrahydrofolate
Step 1 of 1: formyltetrahydrofolate deformylase (EC 3.5.1.10). Genes: purU (FVP33_00690, A0A5C8UYC0)
  (6R)-10-formyltetrahydrofolate + H2O = (6S)-5,6,7,8-tetrahydrofolate + formate + H(+) [RHEA:19833]
